Organism: Mucisphaera calidilacus. Proteins placed by automatic annotation (unreviewed entries).

Member: glutathione gamma-glutamate hydrolase (EC 3.4.19.13); gamma-glutamyltransferase (EC 2.3.2.2). Genes: ggt (Pan265_01600, A0A518BTP4)
  an S-substituted glutathione + H2O = an S-substituted L-cysteinylglycine + L-glutamate [RHEA:59468]
  an N-terminal (5-L-glutamyl)-[peptide] + an alpha-amino acid = 5-L-glutamyl amino acid + an N-terminal L-alpha-aminoacyl-[peptide] [RHEA:23904]
  glutathione + H2O = L-cysteinylglycine + L-glutamate [RHEA:28807]

Pathway: glutathione metabolism (sulfur metabolism) in Mucisphaera calidilacus.
